Photodynamic therapy-induced unfolded protein response
Mus musculus pathway, WikiPathways WP3613
This pathway was inferred from Homo sapiens pathway WP3613.gpml (WP3613_r137769) with a 100.0% conversion rate.
Classified as: cancer; altered regulatory pathway

Photodynamic therapy may induce a proteotoxic stress response mediated by transcription factors heat shock factor 1 (HSF1), X-box binding protein 1 (XBP1), activating transcription factor (ATF) 6, and ATF4.


Proteins on this pathway have targeted assays available via the CPTAC Assay Portal.

Interactions (the order is not curated; it follows the arrows of the diagram):
1. Eif2ak3 leads to Nfe2l2
2. Eif2ak3 leads to Eif2a
3. Eif2a leads to Atf4 [nucleus]
4. Atf4 [nucleus] leads to (Dnajc3, Dnajb9, Asns, Dnajb11, Sult1e1, Nars (Nars1), Atf3, Ddit3, Bbc3, Ppp1r15a, Bcl2l11, Trib3, Wars (Wars1))
5. Atf6 leads to Atf6 [nucleus]
6. Atf6 [nucleus] leads to (Xbp1, Hsp90b1, Erp27, Calr, Ddit3, Hspa5)
7. Ern1 leads to Xbp1 [nucleus]
8. Xbp1 [nucleus] leads to (Ube2e1, Dnajb9, Pdia6, Edem1, Xbp1, Atf6, Hspa5)

Also drawn, without a connecting line: Hspa5 [nucleus]

Genes and proteins (27): Ube2e1, Dnajb9, Xbp1, Pdia6, Edem1, Nfe2l2, Atf4, Eif2a, Atf6, Hspa5, Ern1, Eif2ak3, Hsp90b1, Erp27, Calr, Ddit3, Dnajc3, Asns, Dnajb11, Sult1e1, Nars1, Atf3, Bbc3, Ppp1r15a, Bcl2l11, Trib3, Wars1

Diagram labels: Proteotoxic stress; Gene transcription
References:
- Broekgaarden M et al. (2015) Tumor cell survival pathways activated by photodynamic therapy: a molecular basis for pharmacological inhibition strategies. Cancer Metastasis Rev. PMID 26516076
- Weijer R et al. (2015) Low-power photodynamic therapy induces survival signaling in perihilar cholangiocarcinoma cells. BMC Cancer. PMID 26705830